Pathway: Glycolysis / Gluconeogenesis - Terasakiella halodenitrificans LRMN1-isolate
KEGG pathway thaf00010
Organism: Terasakiella halodenitrificans LRMN1-isolate (Prokaryotes > Bacteria > Alphaproteobacteria > Rhodospirillales)
Derived from the reference map by orthology, which does not show that the pathway is active here.
Only part of this genome's gene assignments is listed here.
Class: Metabolism > Carbohydrate metabolism

Glycolysis is the process of converting glucose into pyruvate and generating small amounts of ATP (energy) and NADH (reducing power). It is a central pathway that produces important precursor metabolites: six-carbon compounds of glucose-6P and fructose-6P and three-carbon compounds of glycerone-P, glyceraldehyde-3P, glycerate-3P, phosphoenolpyruvate, and pyruvate. Acetyl-CoA, another important precursor metabolite, is produced by oxidative decarboxylation of pyruvate. When the enzyme genes of this pathway are examined in completely sequenced genomes, the reaction steps of three-carbon compounds from glycerone-P to pyruvate form a conserved core module, which is found in almost all organisms and which sometimes contains operon structures in bacterial genomes. Gluconeogenesis is a synthesis pathway of glucose from noncarbohydrate precursors. It is essentially a reversal of glycolysis with minor variations of alternative paths.

Reactions
  Phosphoenolpyruvate => Pyruvate. ATP + Pyruvate <=> ADP + Phosphoenolpyruvate (R00200, EC 2.7.1.40). Catalysed by pyruvate kinase: pyk (ACNI26_11885).
